Alanine and Aspartate Metabolism in Phoenicibacter massiliensis Marseille P3241
Subsystem of EMBL GEMs Phoenicibacter massiliensis Marseille P3241, a genome-scale metabolic model of Phoenicibacter massiliensis Marseille P3241. It holds 3 reactions and 3 genes.
The model file names no subsystems; reactions are grouped by the subsystem or pathway that their identifiers have in BiGG, VMH, KEGG or MetaCyc, so a group may be only a fragment of its pathway.

reaction | equation | compartment | EC | gene rule | PMID
ALAR: Alanine racemase | L-Alanine <-> D-Alanine | cytosol | 5.1.1.1 | WP_079535180.1 | -
ASNS2: Asparagine synthetase | L-Aspartate + ATP + Ammonium -> AMP + L-Asparagine + H+ + Diphosphate | cytosol | 6.3.1.1 | - | -
ASPTA: Aspartate transaminase | 2-Oxoglutarate + L-Aspartate <-> L-Glutamate + Oxaloacetate | cytosol | 2.6.1.1 | WP_079535358.1 or WP_079535732.1 | -

Genes: WP_079535180.1, WP_079535358.1, WP_079535732.1